Organism: Anas platyrhynchos. Proteins placed by automatic annotation (unreviewed entries).

Member. Genes: Anapl_12961 (R0LPY4)
  butanoyl-CoA + H2O = butanoate + CoA + H(+) [RHEA:40111]
Other members. Genes: Anapl_04438 (R0JYL2)

Pathway: fatty acid metabolism (lipid metabolism) in Anas platyrhynchos.
